Target: ZNF252P-AS1
Organism: Homo sapiens
Evidence: text mining, prediction, high-throughput screens or automatic expansion of pathway diagrams; not curated as such by hand
Identifier: Q0IIN9
Protein name: Putative uncharacterized protein ZNF252P-AS1

Text-mined or predicted regulation:
Transcription factors without a cited paper, each regulates transcription of ZNF252P-AS1: CTCF, ETS1, FOS, FOXA1, GATA3, TFAP2C, TP53, VDR [PAZAR, DoRothEA confidence D]; SRF [ENCODE-proximal]